Organism: Rattus norvegicus (translated from human by orthology)

Regulation collected from pathway and interaction resources:
1. Foxp3 regulates transcription of [this gene product] [HTRIdb; PMID 20554955]
2. Binding partners, no direction known: A0A8I6G409 [HINT, HuRI, IntAct; PMID 33961781, 32296183]

Target: A0A8I6A8A3
Identifier: A0A8I6A8A3